A KEGG organism pathway
Organism: Corynebacterium camporealensis (Prokaryotes > Bacteria > Actinomycetota > Corynebacterium)
Projected from a reference pathway through KEGG orthologs, so not all of it need apply to this organism.

## Reactions
  L-Glutamate => L-Glutamyl 5-phosphate. ATP + L-Glutamate <=> ADP + L-Glutamyl 5-phosphate (R00239, EC 2.7.2.11). Catalysed by glutamate 5-kinase: proB (UL81_08775).
  L-Glutamyl 5-phosphate => L-Glutamate 5-semialdehyde. L-Glutamate 5-semialdehyde + Orthophosphate + NADP+ <=> L-Glutamyl 5-phosphate + NADPH + H+ (R03313, EC 1.2.1.41). Catalysed by glutamate-5-semialdehyde dehydrogenase: proA (UL81_08760).

This pathway is Carbapenem biosynthesis - Corynebacterium camporealensis.
KEGG pathway ccj00332
Class: Metabolism > Biosynthesis of other secondary metabolites

Carbapenems are broad-spectrum beta-lactam antibiotics, which are often considered as the antibiotics of last resort. A naturally occurring carbapenem, thienamycin, was first discovered in Streptomyces cattleya. This diagram shows how a simple carbapenem, carbapenem-3-carboxylate, is synthesized from malonyl-CoA and pyrroline-5-carboxylate. For structurally complex carbapenems, such as thienamycin, olivanic acid, epi-thienamycin and carbapenems of the OA-6129 group, uncertainty remains about the mechanism and timing for the inversion of the C-5 carbapenam bridgehead, the desaturation of the C-2/C-3 bond and the attachment of the C-2 and C-6 side chains.
